CDP-diacylglycerol biosynthesis in Xenorhabdus miraniensis

Class: Phospholipid metabolism. Proteins placed by automatic annotation (unreviewed entries).

Sub-pathway: CDP-diacylglycerol from sn-glycerol 3-phosphate
Step 1 of 3: glycerol-3-phosphate 1-O-acyltransferase (EC 2.3.1.15). Genes: plsB (Xmir_01833, A0A2D0JRT1)
  sn-glycerol 3-phosphate + an acyl-CoA = a 1-acyl-sn-glycero-3-phosphate + CoA [RHEA:15325]
Step 2 of 3: 1-acylglycerol-3-phosphate O-acyltransferase (EC 2.3.1.51). Genes: Xmir_01717 (A0A2D0JRE4)
  a 1-acyl-sn-glycero-3-phosphate + an acyl-CoA = a 1,2-diacyl-sn-glycero-3-phosphate + CoA [RHEA:19709]
Step 3 of 3: phosphatidate cytidylyltransferase (EC 2.7.7.41). Genes: Xmir_01794 (A0A2D0JQQ6)
  a 1,2-diacyl-sn-glycero-3-phosphate + CTP + H(+) = a CDP-1,2-diacyl-sn-glycerol + diphosphate [RHEA:16229]
